Target: Kif13a
Organism: Mus musculus (translated from human by orthology)
Identifier: A0A286YDX6

Regulation collected from pathway and interaction resources:
- Ar (Androgen receptor) regulates transcription of Kif13a [HTRIdb; PMID 20610535]
- Binding partners, no direction known: Ap1b1 [HINT, HPRD, HuRI, Lit-BM-17; PMID 11106728]; Atf7ip [HPRD, SPIKE; PMID 15231748]; Grb2 [DOMINO, SPIKE; PMID 17474147]; Nck1 [DOMINO, SPIKE; PMID 17474147]; Pik3r1 [DOMINO, SPIKE; PMID 17474147]